# Chloroalkane and chloroalkene degradation - Actinacidiphila reveromycinica
KEGG pathway arev00625
Organism: Actinacidiphila reveromycinica (Prokaryotes > Bacteria > Actinomycetota > Actinacidiphila)
Genes are placed on KEGG's reference pathway by orthology. The organism may not use every step.
Class: Metabolism > Xenobiotics biodegradation and metabolism

Reactions
- Formaldehyde => Formate. Formaldehyde + NAD+ + H2O <=> Formate + NADH + H+ (R00604, EC 1.2.1.46). Catalysed by glutathione-independent formaldehyde dehydrogenase: RVR_4771.
- 1,2-Dichloroethane => 2-Chloroethanol. 1,2-Dichloroethane + H2O <=> 2-Chloroethanol + Hydrochloric acid (R05284, EC 3.8.1.5). Catalysed by haloalkane dehalogenase: RVR_9008.
- Chloroacetaldehyde => Chloroacetic acid. Chloroacetaldehyde + NAD+ + H2O <=> Chloroacetic acid + NADH + H+ (R05286, EC 1.2.1.3). Catalysed by aldehyde dehydrogenase (NAD+): RVR_1777, RVR_6442, RVR_8780.
- Chloroacetic acid => Glycolate. Chloroacetic acid + H2O <=> Glycolate + Hydrochloric acid (R05287, EC 3.8.1.3). Catalysed by haloacetate dehalogenase: RVR_7978.
- trans-1,3-Dichloropropene => trans-3-Chloro-2-propene-1-ol. trans-1,3-Dichloropropene + H2O <=> trans-3-Chloro-2-propene-1-ol + Hydrochloric acid (R05367, EC 3.8.1.5). Catalysed by haloalkane dehalogenase: RVR_9008.
- trans-3-Chloro-2-propene-1-ol => trans-3-Chloroallyl aldehyde. trans-3-Chloro-2-propene-1-ol + NAD+ <=> trans-3-Chloroallyl aldehyde + NADH + H+ (R05233, EC 1.1.1.1). Catalysed by S-(hydroxymethyl)glutathione dehydrogenase / alcohol dehydrogenase: RVR_1776; alcohol dehydrogenase, propanol-preferring: RVR_1570, RVR_8989.
- trans-3-Chloroallyl aldehyde => trans-3-Chloroacrylic acid. trans-3-Chloroallyl aldehyde + H2O <=> trans-3-Chloroacrylic acid + 2 H+ (R05237, EC 1.2.1.3). Catalysed by aldehyde dehydrogenase (NAD+): RVR_1777, RVR_6442, RVR_8780.
- cis-1,3-Dichloropropene => cis-3-Chloro-2-propene-1-ol. cis-1,3-Dichloropropene + H2O <=> cis-3-Chloro-2-propene-1-ol + Hydrochloric acid (R05368, EC 3.8.1.5). Catalysed by haloalkane dehalogenase: RVR_9008.
- cis-3-Chloro-2-propene-1-ol => cis-3-Chloroallyl aldehyde. cis-3-Chloro-2-propene-1-ol + NAD+ <=> cis-3-Chloroallyl aldehyde + NADH + H+ (R05234, EC 1.1.1.1). Catalysed by S-(hydroxymethyl)glutathione dehydrogenase / alcohol dehydrogenase: RVR_1776; alcohol dehydrogenase, propanol-preferring: RVR_1570, RVR_8989.
- cis-3-Chloroallyl aldehyde => cis-3-Chloroacrylic acid. cis-3-Chloroallyl aldehyde + H2O <=> cis-3-Chloroacrylic acid + 2 H+ (R05238, EC 1.2.1.3). Catalysed by aldehyde dehydrogenase (NAD+): RVR_1777, RVR_6442, RVR_8780.
